Organism: Schizosaccharomyces pombe

Inferred computationally, by protein orthology, from the curated human pathway; names of forms and residue numbers follow that pathway's proteins.

Steps:

(1) cAMP induces dissociation of inactive PKA tetramers
Inputs: PKA tetramer:4xcAMP
Outputs: cAMP:PKA regulatory subunit + 2 PRKACA (pka1)
Location: cytosol
Catalyst: PKA tetramer:4xcAMP, cAMP binding (active unit: PKA regulatory subunit)
Where:
  PKA tetramer:4xcAMP = complex of 4 cAMP, PKA tetramer
  cAMP = 3',5'-cyclic AMP(1-)
  PKA tetramer = complex of 2 PRKACA (pka1), 2 PKA regulatory subunit
  PKA regulatory subunit = any of PRKAR2A (cgs1), PRKAR2B (cgs1)
  cAMP:PKA regulatory subunit = complex of 2 PKA regulatory subunit, 4 cAMP
Evidence (PubMed): 16407073
Follows, from another pathway: cAMP binds PKA tetramer
Leads on, in another pathway, to: PKA phosphorylates NOS3 (eNOS) on serine-633

Participating genes (2): cgs1, pka1

Pathway: PKA activation in glucagon signalling
Reactome R-SPO-164378; GO: cellular response to glucagon stimulus (GO:0071377)

Parent pathway: Glucagon signaling in metabolic regulation